Oxidoreductases: acting on the CH-NH group of donors (EC 1.5) in the metabolic network rhea_BACTN of Bacteroides thetaiotaomicron (strain ATCC 29148 / DSM 2079 / JCM 5827 / CCUG 10774 / NCTC 10582 / VPI-5482 / E50)

- methylenetetrahydrofolate dehydrogenase (NADP(+)): (6R)-5,10-methylene-5,6,7,8-tetrahydrofolate + NADP(+) <=> (6R)-5,10-methenyltetrahydrofolate + NADPH [generic compartment 1]. Genes: BT_1607. EC 1.5.1.5
